L-lysine degradation via saccharopine pathway in Pseudomonas abyssi

Class: Amino-acid degradation. Proteins placed by automatic annotation (unreviewed entries).

Sub-pathway: glutaryl-CoA from L-lysine
Step 6 of 6: dihydrolipoyllysine-residue succinyltransferase (EC 2.3.1.61). Genes: CNQ84_12285 (A0A2A3MGM8), ASB58_06445 (A0A395RA52)
  N(6)-[(R)-dihydrolipoyl]-L-lysyl-[protein] + succinyl-CoA = N(6)-[(R)-S(8)-succinyldihydrolipoyl]-L-lysyl-[protein] + CoA [RHEA:15213]
